One subsystem of EMBL GEMs Erwinia iniecta B120, a genome-scale metabolic model of Erwinia iniecta B120: 21 reactions and 27 genes.
The model file names no subsystems; reactions are grouped by the subsystem or pathway that their identifiers have in BiGG, VMH, KEGG or MetaCyc, so a group may be only a fragment of its pathway.

1. 3-deoxy-D-arabino-heptulosonate 7-phosphate synthetase, EC 2.5.1.54
   D-Erythrose 4-phosphate + H2O + Phosphoenolpyruvate -> 2-Dehydro-3-deoxy-D-arabino-heptonate 7-phosphate + Phosphate  (cytosol)
   Genes: WP_052896845.1 or WP_052900051.1 or WP_052902931.1

2. 3-dehydroquinate synthase, EC 4.2.3.4
   2-Dehydro-3-deoxy-D-arabino-heptonate 7-phosphate -> 3-Dehydroquinate + Phosphate  (cytosol)
   Genes: WP_052898485.1

3. 3-dehydroquinate dehydratase, irreversible, EC 4.2.1.10
   3-Dehydroquinate -> 3-Dehydroshikimate + H2O  (cytosol)
   Genes: WP_052898221.1 or WP_052902855.1

4. Shikimate dehydrogenase, EC 1.1.1.282
   3-Dehydroshikimate + H+ + NADPH <-> NADP+ + Shikimate  (cytosol)
   Genes: WP_052902772.1

5. Shikimate kinase, EC 2.7.1.71
   ATP + Shikimate -> ADP + H+ + Shikimate 5-phosphate  (cytosol)
   Genes: WP_017802997.1 or WP_052899738.1

6. 3-phosphoshikimate 1-carboxyvinyltransferase, EC 2.5.1.19
   Phosphoenolpyruvate + Shikimate 5-phosphate <-> 5-O-(1-Carboxyvinyl)-3-phosphoshikimate + Phosphate  (cytosol)
   Genes: WP_052896917.1

7. Chorismate synthase, EC 4.2.3.5
   5-O-(1-Carboxyvinyl)-3-phosphoshikimate -> Chorismate + Phosphate  (cytosol)

8. Anthranilate synthase, EC 4.1.3.27
   Chorismate + L-Glutamine -> Anthranilate + L-Glutamate + H+ + Pyruvate  (cytosol)
   Genes: WP_052902576.1 and WP_052902580.1

9. Anthranilate phosphoribosyltransferase, EC 2.4.2.18
   Anthranilate + 5-Phospho-alpha-D-ribose 1-diphosphate -> Diphosphate + N-(5-Phospho-D-ribosyl)anthranilate  (cytosol)
   Genes: WP_052896674.1 or WP_052902576.1

10. Phosphoribosylanthranilate isomerase (irreversible), EC 5.3.1.24
   N-(5-Phospho-D-ribosyl)anthranilate -> 1-(2-Carboxyphenylamino)-1-deoxy-D-ribulose 5-phosphate  (cytosol)
   Genes: WP_072133755.1

11. Indole-3-glycerol-phosphate synthase, EC 4.1.1.48
   1-(2-Carboxyphenylamino)-1-deoxy-D-ribulose 5-phosphate + H+ -> C'-(3-Indolyl)-glycerol 3-phosphate + CO2 + H2O  (cytosol)
   Genes: WP_072133755.1

12. Tryptophan synthase (indoleglycerol phosphate), EC 4.2.1.20
   C'-(3-Indolyl)-glycerol 3-phosphate + L-Serine -> Glyceraldehyde 3-phosphate + H2O + L-Tryptophan  (cytosol)
   Genes: WP_052902570.1 and WP_052902572.1

13. Tryptophan synthase (indoleglycerol phosphate), EC 4.2.1.20
   C'-(3-Indolyl)-glycerol 3-phosphate -> Glyceraldehyde 3-phosphate + Indole  (cytosol)
   Genes: WP_052902570.1 and WP_052902572.1

14. Tryptophan synthase (indole), EC 4.2.1.20
   Indole + L-Serine -> H2O + L-Tryptophan  (cytosol)
   Genes: WP_052902570.1 and WP_052902572.1

15. Phenylalanine transaminase, EC 2.6.1.9
   2-Oxoglutarate + L-Phenylalanine <-> L-Glutamate + Phenylpyruvate  (cytosol)
   Genes: WP_052896517.1 or WP_052899191.1 or WP_052899705.1 or WP_052900521.1 or WP_052902055.1 or WP_052902620.1 or WP_053116360.1

16. Tyrosine transaminase, EC 2.6.1.1, 2.6.1.5, 2.6.1.57
   2-Oxoglutarate + L-Tyrosine <-> 3-(4-Hydroxyphenyl)pyruvate + L-Glutamate  (cytosol)
   Genes: WP_052896517.1 or WP_052899191.1 or WP_052899705.1 or WP_052902055.1 or WP_053116360.1

17. Chorismate mutase, EC 5.4.99.5
   Chorismate -> Prephenate  (cytosol)
   Genes: WP_052900052.1 or WP_052900053.1

18. Prephenate dehydrogenase, EC 1.3.1.12
   NAD+ + Prephenate -> 3-(4-Hydroxyphenyl)pyruvate + CO2 + NADH  (cytosol)
   Genes: WP_052900052.1

19. Prephenate dehydratase, EC 4.2.1.91
   H+ + Prephenate -> CO2 + H2O + Phenylpyruvate  (cytosol)
   Genes: WP_052900053.1

20. Indole 3 pyruvate decarboxylase, EC 4.1.1.74
   H+ + Indolepyruvate <-> CO2 + Indole 3 acetaldehyde  (cytosol)
   Genes: WP_052897104.1

21. Phospho-L-tyrosine phosphatase (periplasmic)
   H2O + Phosphotyrosine -> Phosphate + L-Tyrosine  (periplasm)
   Genes: WP_052899336.1

Subsystem: Tyrosine, Tryptophan, and Phenylalanine Metabolism